Peptidoglycan biosynthesis in Streptococcus henryi

Class: Cell wall biogenesis. Proteins placed by automatic annotation (unreviewed entries).

Member: tetrahydrofolate synthase (EC 6.3.2.17). Genes: SAMN02910293_02124 (A0A1G6DCZ1)
  (6S)-5,6,7,8-tetrahydrofolyl-(gamma-L-Glu)(n) + L-glutamate + ATP = (6S)-5,6,7,8-tetrahydrofolyl-(gamma-L-Glu)(n+1) + ADP + phosphate + H(+) [RHEA:10580]
Member: D-alanine--D-alanine ligase (EC 6.3.2.4). Genes: ddl (SAMN02910293_01454, A0A1G6C8B5)
  2 D-alanine + ATP = D-alanyl-D-alanine + ADP + phosphate + H(+) [RHEA:11224]
Member: UDP-N-acetylmuramate dehydrogenase (EC 1.3.1.98). Genes: murB (SAMN02910293_00891, A0A1G6BAM4)
  UDP-N-acetyl-alpha-D-muramate + NADP(+) = UDP-N-acetyl-3-O-(1-carboxyvinyl)-alpha-D-glucosamine + NADPH + H(+) [RHEA:12248]
Member: glutamate racemase (EC 5.1.1.3). Genes: murI (SAMN02910293_00948, A0A1G6BDS3)
  L-glutamate = D-glutamate [RHEA:12813]
Member: UDP-N-acetylmuramoyl-L-alanine--D-glutamate ligase (EC 6.3.2.9). Genes: murD (SAMN02910293_02284, A0A1G6DKZ6)
  UDP-N-acetyl-alpha-D-muramoyl-L-alanine + D-glutamate + ATP = UDP-N-acetyl-alpha-D-muramoyl-L-alanyl-D-glutamate + ADP + phosphate + H(+) [RHEA:16429]
Member: UDP-N-acetylmuramoyl-L-alanyl-D-glutamate--L-lysine ligase (EC 6.3.2.7). Genes: murE (SAMN02910293_01667, A0A1G6CL07)
  UDP-N-acetyl-alpha-D-muramoyl-L-alanyl-D-glutamate + L-lysine + ATP = UDP-N-acetyl-alpha-D-muramoyl-L-alanyl-gamma-D-glutamyl-L-lysine + ADP + phosphate + H(+) [RHEA:17969]
Member: UDP-N-acetylglucosamine 1-carboxyvinyltransferase (EC 2.5.1.7). Genes: murA (SAMN02910293_01429, A0A1G6C6C9), murA (SAMN02910293_01734, A0A1G6CQM2)
  phosphoenolpyruvate + UDP-N-acetyl-alpha-D-glucosamine = UDP-N-acetyl-3-O-(1-carboxyvinyl)-alpha-D-glucosamine + phosphate [RHEA:18681]
Member: phospho-N-acetylmuramoyl-pentapeptide-transferase (EC 2.7.8.13). Genes: mraY (SAMN02910293_01583, A0A1G6CG13)
  UDP-N-acetyl-alpha-D-muramoyl-L-alanyl-gamma-D-glutamyl-L-lysyl-D-alanyl-D-alanine + di-trans,octa-cis-undecaprenyl phosphate = Mur2Ac(oyl-L-Ala-gamma-D-Glu-L-Lys-D-Ala-D-Ala)-di-trans,octa-cis-undecaprenyl diphosphate + UMP [RHEA:21920]
Member: undecaprenyldiphospho-muramoylpentapeptide beta-N-acetylglucosaminyltransferase (EC 2.4.1.227). Genes: murG (SAMN02910293_02283, A0A1G6DL27)
  Mur2Ac(oyl-L-Ala-gamma-D-Glu-L-Lys-D-Ala-D-Ala)-di-trans,octa-cis-undecaprenyl diphosphate + UDP-N-acetyl-alpha-D-glucosamine = beta-D-GlcNAc-(1->4)-Mur2Ac(oyl-L-Ala-gamma-D-Glu-L-Lys-D-Ala-D-Ala)-di-trans,octa-cis-undecaprenyl diphosphate + UDP + H(+) [RHEA:23192]
Member: UDP-N-acetylmuramate--L-alanine ligase (EC 6.3.2.8). Genes: murC (SAMN02910293_00959, A0A1G6BE63)
  UDP-N-acetyl-alpha-D-muramate + L-alanine + ATP = UDP-N-acetyl-alpha-D-muramoyl-L-alanine + ADP + phosphate + H(+) [RHEA:23372]
Member: dihydrofolate synthase (EC 6.3.2.12); tetrahydrofolate synthase (EC 6.3.2.17). Genes: SAMN02910293_00886 (A0A1G6BA94)
  7,8-dihydropteroate + L-glutamate + ATP = 7,8-dihydrofolate + ADP + phosphate + H(+) [RHEA:23584]
  (6S)-5,6,7,8-tetrahydrofolyl-(gamma-L-Glu)(n) + L-glutamate + ATP = (6S)-5,6,7,8-tetrahydrofolyl-(gamma-L-Glu)(n+1) + ADP + phosphate + H(+) [RHEA:10580]
Member: UDP-N-acetylmuramoyl-tripeptide--D-alanyl-D-alanine ligase (EC 6.3.2.10). Genes: murF (SAMN02910293_01455, A0A1G6C8F0)
  D-alanyl-D-alanine + UDP-N-acetyl-alpha-D-muramoyl-L-alanyl-gamma-D-glutamyl-meso-2,6-diaminopimelate + ATP = UDP-N-acetyl-alpha-D-muramoyl-L-alanyl-gamma-D-glutamyl-meso-2,6-diaminopimeloyl-D-alanyl-D-alanine + ADP + phosphate + H(+) [RHEA:28374]
  UDP-N-acetyl-alpha-D-muramoyl-L-alanyl-gamma-D-glutamyl-L-lysine + D-alanyl-D-alanine + ATP = UDP-N-acetyl-alpha-D-muramoyl-L-alanyl-gamma-D-glutamyl-L-lysyl-D-alanyl-D-alanine + ADP + phosphate + H(+) [RHEA:16085]
Member: lipid II isoglutaminyl synthase (glutamine-hydrolyzing) (EC 6.3.5.13); glutaminase (EC 3.5.1.2). Genes: gatD (SAMN02910293_00857, A0A1G6B9P9)
  beta-D-GlcNAc-(1->4)-Mur2Ac(oyl-L-Ala-gamma-D-Glu-L-Lys-D-Ala-D-Ala)-di-trans,octa-cis-undecaprenyl diphosphate + L-glutamine + ATP + H2O = beta-D-GlcNAc-(1->4)-Mur2Ac(oyl-L-Ala-D-isoglutaminyl-L-Lys-D-Ala-D-Ala)-di-trans,octa-cis-undecaprenyl diphosphate + L-glutamate + ADP + phosphate + H(+) [RHEA:57928]
  L-glutamine + H2O = L-glutamate + NH4(+) [RHEA:15889]
Member: lipid II isoglutaminyl synthase (glutamine-hydrolyzing) (EC 6.3.5.13). Genes: murT (SAMN02910293_00858, A0A1G6B986)
  beta-D-GlcNAc-(1->4)-Mur2Ac(oyl-L-Ala-gamma-D-Glu-L-Lys-D-Ala-D-Ala)-di-trans,octa-cis-undecaprenyl diphosphate + L-glutamine + ATP + H2O = beta-D-GlcNAc-(1->4)-Mur2Ac(oyl-L-Ala-D-isoglutaminyl-L-Lys-D-Ala-D-Ala)-di-trans,octa-cis-undecaprenyl diphosphate + L-glutamate + ADP + phosphate + H(+) [RHEA:57928]
  beta-D-GlcNAc-(1->4)-Mur2Ac(oyl-L-Ala-gamma-D-Glu-L-Lys-D-Ala-D-Ala)-di-trans,octa-cis-undecaprenyl diphosphate + ATP = beta-D-GlcNAc-(1->4)-Mur2Ac(oyl-L-Ala-gamma-D-O-P-Glu-L-Lys-D-Ala-D-Ala)-di-trans,octa-cis-undecaprenyl diphosphate + ADP [RHEA:59488]
  beta-D-GlcNAc-(1->4)-Mur2Ac(oyl-L-Ala-gamma-D-O-P-Glu-L-Lys-D-Ala-D-Ala)-di-trans,octa-cis-undecaprenyl diphosphate + NH4(+) = beta-D-GlcNAc-(1->4)-Mur2Ac(oyl-L-Ala-D-isoglutaminyl-L-Lys-D-Ala-D-Ala)-di-trans,octa-cis-undecaprenyl diphosphate + phosphate + H(+) [RHEA:57932]
Other members. Genes: SAMN02910293_00759 (A0A1G6B2H7), SAMN02910293_00760 (A0A1G6B2W6)
